A KEGG organism pathway
Organism: Empedobacter stercoris (Prokaryotes > Bacteria > Bacteroidota > Empedobacter)
Genes are placed on KEGG's reference pathway by orthology. The organism may not use every step.

Genes:
HNV03_08940: aminopeptidase [K01372; EC 3.4.22.40]
HNV03_13020: aminopeptidase [K01372; EC 3.4.22.40]
HNV03_02920: aromatic amino acid lyase [K01745; EC 4.3.1.3]
hutH (HNV03_10055): histidine ammonia-lyase [K01745; EC 4.3.1.3]

The pathway described above: Cornified envelope formation - Empedobacter stercoris
KEGG pathway este04382
Class: Organismal Systems > Development and regeneration
